Organism: Sediminivirga luteola. Proteins placed by automatic annotation (unreviewed entries).

Sub-pathway: L-leucine from 3-methyl-2-oxobutanoate
Step 1 of 4: 2-isopropylmalate synthase (EC 2.3.3.13). Genes: leuA (GCM10011333_09230, A0A8J2TWL7)
  3-methyl-2-oxobutanoate + acetyl-CoA + H2O = (2S)-2-isopropylmalate + CoA + H(+) [RHEA:21524]
Step 2 of 4: 3-isopropylmalate dehydratase (EC 4.2.1.33). Genes: leuD (GCM10011333_02000, A0A8J2TV48), leuC (GCM10011333_01990, A0A8J2XBH3)
  (2R,3S)-3-isopropylmalate = (2S)-2-isopropylmalate [RHEA:32287]
Step 4 of 4: branched-chain-amino-acid transaminase (EC 2.6.1.42). Genes: ilvE (GCM10011333_01840, A0A8J2XBE4)
  L-isoleucine + 2-oxoglutarate = (S)-3-methyl-2-oxopentanoate + L-glutamate [RHEA:24801]
  L-valine + 2-oxoglutarate = 3-methyl-2-oxobutanoate + L-glutamate [RHEA:24813]
  L-leucine + 2-oxoglutarate = 4-methyl-2-oxopentanoate + L-glutamate [RHEA:18321]

Pathway: L-leucine biosynthesis (amino-acid biosynthesis) in Sediminivirga luteola.
